4 hydroxyphenylacetate catabolism in Dethiosulfovibrio salsuginis USBA 82
Subsystem of EMBL GEMs Dethiosulfovibrio salsuginis USBA 82, a genome-scale metabolic model of Dethiosulfovibrio salsuginis USBA 82. It holds 4 reactions and 2 genes.
The model file names no subsystems; reactions are grouped by the subsystem or pathway that their identifiers have in BiGG, VMH, KEGG or MetaCyc, so a group may be only a fragment of its pathway.

reaction | equation | compartment | EC | gene rule | PMID
CMHMI: 5 carboxymethyl 2 hydroxymuconate delta isomerase | 5-Carboxymethyl-2-hydroxymuconate => 5-Carboxy-2-oxohept-3-enedioate | cytosol | 5.3.3.10 | - | -
OPTCCL: 5 carboxy 2 oxohept 3 enedioate decarboxylation | H+ + 5-Carboxy-2-oxohept-3-enedioate => CO2 + 2-Hydroxyhepta-2-4-dienedioate | cytosol | - | WP_085545319.1 | -
HPA3MO: 4 hydroxyphenylacetate 3 monooxygenase nadh | H+ + NADH + O2 + 4-Hydroxyphenylacetate => H2O + NAD+ + 3-4-Dihydroxyphenylacetate | cytosol | 1.14.14.9 | WP_085545527.1 | -
DHPDO: 3 4 dihydroxyphenylacetate 2 3 dioxygenase | O2 + 3-4-Dihydroxyphenylacetate => H+ + 2-Hydroxy-5-carboxymethylmuconate-Semialdehyde | cytosol | 1.13.11.15 | - | -